Mismatch repair - Metabacillus endolithicus
KEGG pathway menl03430
Organism: Metabacillus endolithicus (Prokaryotes > Bacteria > Bacilli > Metabacillus)
Derived from the reference map by orthology, which does not show that the pathway is active here.
Class: Genetic Information Processing > Replication and repair

DNA mismatch repair (MMR) is a highly conserved biological pathway that plays a key role in maintaining genomic stability. MMR corrects DNA mismatches generated during DNA replication, thereby preventing mutations from becoming permanent in dividing cells. MMR also suppresses homologous recombination and was recently shown to play a role in DNA damage signaling. Defects in MMR are associated with genome-wide instability, predisposition to certain types of cancer including HNPCC, resistance to certain chemotherapeutic agents, and abnormalities in meiosis and sterility in mammalian systems. The Escherichia coli MMR pathway has been extensively studied and is well characterized. In E. coli, the mismatch-activated MutS-MutL-ATP complex licenses MutH to incise the nearest unmethylated GATC sequence. UvrD and an exonuclease generate a gap. This gap is filled by pol III and DNA ligase. The GATC sites are then methylated by Dam. Several human MMR proteins have been identified based on their homology to E. coli MMR proteins. These include human homologs of MutS and MutL. Although E. coli MutS and MutL proteins are homodimers, human MutS and MutL homologs are heterodimers. The role of hemimethylated dGATC sites as a signal for strand discrimination is not conserved from E. coli to human. Human MMR is presumed to be nick-directed in vivo, and is thought to discriminate daughter and template strands using a strand-specific nick.

Genes:
* MVE64_06815: endonuclease MutS2 [K07456]
* MVE64_09120: endonuclease MutS2 [K07456]
* MVE64_03080: UvrD-helicase domain-containing protein [K03657; EC 5.6.2.4]
* xseA (MVE64_04955): exodeoxyribonuclease VII large subunit [K03601; EC 3.1.11.6]
* MVE64_04950: exodeoxyribonuclease VII small subunit [K03602; EC 3.1.11.6]
* recJ (MVE64_06225): single-stranded-DNA-specific exonuclease RecJ [K07462; EC 3.1.-.-]
* ssb (MVE64_11900): single-stranded DNA-binding protein [K03111]
* ssb (MVE64_13390): single-stranded DNA-binding protein [K03111]
* MVE64_26900: single-stranded DNA-binding protein [K03111]
* dnaN (MVE64_13490): DNA polymerase III subunit beta [K02338; EC 2.7.7.7]
* dnaN (MVE64_26060): DNA polymerase III subunit beta [K02338; EC 2.7.7.7]
* holA (MVE64_05960): DNA polymerase III subunit delta [K02340; EC 2.7.7.7]
* holB (MVE64_13690): DNA polymerase III subunit delta' [K02341; EC 2.7.7.7]
* MVE64_22460: 3'-5' exoribonuclease [K02342; EC 2.7.7.7]
